Organism: Petunia axillaris
Source: MapMan bin assignment (PLAZA 5.0)

Genes assigned to this bin (1):
- Peaxi162Scf00527g00733

MapMan bin: Photosynthesis > photophosphorylation > photosystem II > assembly > HCF244-OHP assembly factor complex > component OHP1
Identifier: 1.1.1.3.7.2
Parent bin: Photosynthesis > photophosphorylation > photosystem II > assembly > HCF244-OHP assembly factor complex
